A KEGG organism pathway
Organism: Paraburkholderia terricola (Prokaryotes > Bacteria > Betaproteobacteria > Paraburkholderia)
Derived from the reference map by orthology, which does not show that the pathway is active here.
Only part of this genome's gene assignments is listed here.

## Reactions
- UDP-glucose => UDP-glucuronate. UDP-glucose + H2O + 2 NAD+ <=> UDP-glucuronate + 2 NADH + 2 H+ (R00286, EC 1.1.1.22). Catalysed by UDPglucose 6-dehydrogenase: CUJ90_08585, CUJ90_13610.
- D-Glucuronate <=> L-Gulonate. L-Gulonate + NADP+ <=> D-Glucuronate + NADPH + H+ (R01481, EC 1.1.1.2). Catalysed by alcohol dehydrogenase (NADP+): CUJ90_31655.
- L-Gulonate <=> L-Gulono-1,4-lactone. L-Gulono-1,4-lactone + H2O <=> L-Gulonate (R02933, EC 3.1.1.17). Catalysed by gluconolactonase: CUJ90_21985, CUJ90_25750.
- L-Galactose => L-Galactono-1,4-lactone. L-Galactose + NAD+ <=> L-Galactono-1,4-lactone + NADH + H+ (R07675, EC 1.1.1.122). Catalysed by D-threo-aldose 1-dehydrogenase: CUJ90_24040.
- D-Glucuronolactone <=> D-Glucarate. D-Glucuronolactone + NAD+ + 2 H2O <=> D-Glucarate + NADH + H+ (R02957, EC 1.2.1.3). Catalysed by aldehyde dehydrogenase (NAD+): CUJ90_04075, CUJ90_09805, CUJ90_26200, CUJ90_26600, CUJ90_30730.
- D-Glucarate <=> 5-Dehydro-4-deoxy-D-glucarate. D-Glucarate <=> 5-Dehydro-4-deoxy-D-glucarate + H2O (R02752, EC 4.2.1.40). Catalysed by glucarate dehydratase: gudD (CUJ90_22520).
- 5-Dehydro-4-deoxy-D-glucarate <=> 2,5-Dioxopentanoate. 5-Dehydro-4-deoxy-D-glucarate <=> 2,5-Dioxopentanoate + H2O + CO2 (R02279, EC 4.2.1.41). Catalysed by 5-dehydro-4-deoxyglucarate dehydratase: kdgD (CUJ90_18805), kdgD (CUJ90_22515).
- 2,5-Dioxopentanoate <=> 2-Oxoglutarate. 2,5-Dioxopentanoate + NADP+ + H2O <=> 2-Oxoglutarate + NADPH + H+ (R00264, EC 1.2.1.26, 1.2.1.3). Catalysed by aldehyde dehydrogenase (NAD+): CUJ90_04075, CUJ90_09805, CUJ90_26200, CUJ90_26600, CUJ90_30730; 2,5-dioxopentanoate dehydrogenase: CUJ90_18820, CUJ90_25770.
- 5-Dehydro-4-deoxy-D-glucarate <=> 2-Hydroxy-3-oxopropanoate + Pyruvate. 5-Dehydro-4-deoxy-D-glucarate <=> Pyruvate + 2-Hydroxy-3-oxopropanoate (R02754, EC 4.1.2.20). Catalysed by 2-dehydro-3-deoxyglucarate aldolase: CUJ90_00335, CUJ90_18825.
- 2-Hydroxy-3-oxopropanoate + Pyruvate <=> 2-Dehydro-3-deoxy-D-glucarate (R03277, EC 4.1.2.20). Catalysed by 2-dehydro-3-deoxyglucarate aldolase: CUJ90_00335, CUJ90_18825.
- D-Glucarate <=> 2-Dehydro-3-deoxy-D-glucarate. D-Glucarate <=> 2-Dehydro-3-deoxy-D-glucarate + H2O (R08056, EC 4.2.1.40). Catalysed by glucarate dehydratase: gudD.
- L-Lyxonate => 2-Dehydro-3-deoxy-L-arabinonate. L-Lyxonate <=> 2-Dehydro-3-deoxy-L-arabinonate + H2O (R12761, EC 4.2.1.176). Catalysed by L-lyxonate dehydratase: CUJ90_25765.
- 2-Dehydro-3-deoxy-L-arabinonate <=> 2,5-Dioxopentanoate. 2-Dehydro-3-deoxy-L-arabinonate <=> 2,5-Dioxopentanoate + H2O (R02278, EC 4.2.1.43). Catalysed by 2-keto-3-deoxy-L-arabinonate dehydratase: CUJ90_19400.
- D-Galacturonate => D-Galactaro-1,5-lactone. D-Galacturonate + NAD+ <=> D-Galactaro-1,5-lactone + NADH + H+ (R10841, EC 1.1.1.203). Catalysed by uronate dehydrogenase: CUJ90_18795, CUJ90_18845.
- L-Arabinono-1,4-lactone <=> L-Arabinonate. L-Arabinono-1,4-lactone + H2O <=> L-Arabinonate (R02526, EC 3.1.1.15). Catalysed by L-arabinonolactonase: CUJ90_15575.
- L-Arabinonate <=> 2-Dehydro-3-deoxy-L-arabinonate. L-Arabinonate <=> 2-Dehydro-3-deoxy-L-arabinonate + H2O (R02522, EC 4.2.1.25). Catalysed by L-arabonate dehydrase: CUJ90_18340, CUJ90_23005.
- 3-Dehydro-L-gulonate <=> (4R,5S)-4,5,6-Trihydroxy-2,3-dioxohexanoate. 3-Dehydro-L-gulonate + NAD+ <=> (4R,5S)-4,5,6-Trihydroxy-2,3-dioxohexanoate + NADH + H+ (R02637, EC 1.1.1.130). Catalysed by 3-dehydro-L-gulonate 2-dehydrogenase: CUJ90_31490.
- 3-Dehydro-L-gulonate <=> (4R,5S)-4,5,6-Trihydroxy-2,3-dioxohexanoate. 3-Dehydro-L-gulonate + NADP+ <=> (4R,5S)-4,5,6-Trihydroxy-2,3-dioxohexanoate + NADPH + H+ (R02639, EC 1.1.1.130). Catalysed by 3-dehydro-L-gulonate 2-dehydrogenase: CUJ90_31490.
- D-Galactarate <=> 5-Dehydro-4-deoxy-D-glucarate. D-Galactarate <=> 5-Dehydro-4-deoxy-D-glucarate + H2O (R05608, EC 4.2.1.42). Catalysed by galactarate dehydratase: garD (CUJ90_18800).

This pathway is Ascorbate and aldarate metabolism - Paraburkholderia terricola.
KEGG pathway pts00053
Class: Metabolism > Carbohydrate metabolism
